L-arabinose degradation via L-ribulose in Chitinophaga varians

Class: Carbohydrate degradation. Proteins placed by automatic annotation (unreviewed entries).

Sub-pathway: D-xylulose 5-phosphate from L-arabinose (bacterial route)
Step 1 of 3: L-arabinose isomerase (EC 5.3.1.4). Genes: araA (HGH92_27505, A0A847RYB0)
  beta-L-arabinopyranose = L-ribulose [RHEA:14821]
Step 2 of 3: ribulokinase (EC 2.7.1.16). Genes: HGH92_27495 (A0A847S8N9)
  L-ribulose + ATP = L-ribulose 5-phosphate + ADP + H(+) [RHEA:22072]
